Organism: Dactylococcopsis salina PCC 8305, genome GCF_000317615.1 (Cyanobacteriota); 2 of 3 orthologous groups of one pathway present.

- LipA, Lipoate synthase (COG0320; EC 2.8.1.8): DACSA_RS02085 (WP_015228189.1, 307 aa), DACSA_RS10760 (WP_015229785.1, 299 aa)
  [[Fe-S] cluster scaffold protein carrying a second [4Fe-4S](2+) cluster] + N(6)-octanoyl-L-lysyl-[protein] + 2 oxidized [2Fe-2S]-[ferredoxin] + 2 S-adenosyl-L-methionine + 4 H(+) = [[Fe-S] cluster scaffold protein] + N(6)-[(R)-dihydrolipoyl]-L-lysyl-[protein] + 4 Fe(3+) + 2 hydrogen sulfide + 2 5'-deoxyadenosine + 2 L-methionine + 2 reduced [2Fe-2S]-[ferredoxin]
- LplA, Lipoate-protein ligase A (COG0095; EC 6.3.1.20): DACSA_RS01910 (WP_041235262.1, 255 aa)
  L-lysyl-[lipoyl-carrier protein] + (R)-lipoate + ATP = N(6)-[(R)-lipoyl]-L-lysyl-[lipoyl-carrier protein] + AMP + diphosphate + H(+)
Not found in this genome: LipB (COG0321)

Pathway or system: Lipoate biosynthesis.
